Organism: Glycine max
Source: MapMan bin assignment (PLAZA 5.0)

Genes assigned to this bin (3):
- Glyma.12G045901
- Glyma.12G045850
- LOC100807003 (cytochrome c biogenesis protein CCS1, chloroplastic)

MapMan bin: Photosynthesis > photophosphorylation > cytochrome b6/f complex > assembly > CCS cytochrome f/c6 maturation system (system II) > assembly factor (Ccs1/CcsB)
Identifier: 1.1.2.9.2.2
Parent bin: Photosynthesis > photophosphorylation > cytochrome b6/f complex > assembly > CCS cytochrome f/c6 maturation system (system II)
